Organism: Methylorubrum populi BJ001. Proteins placed by automatic annotation (unreviewed entries).

Sub-pathway: NAD(+) from deamido-NAD(+) (L-Gln route)
Step 1 of 1: NAD(+) synthase (glutamine-hydrolyzing) (EC 6.3.5.1). Genes: nadE (Mpop_4517, B1ZGT7)
  deamido-NAD(+) + L-glutamine + ATP + H2O = L-glutamate + AMP + diphosphate + NAD(+) + H(+) [RHEA:24384]

Sub-pathway: iminoaspartate from L-aspartate (oxidase route)
Step 1 of 1: L-aspartate oxidase (EC 1.4.3.16). Genes: Mpop_2768 (B1ZD58)
  L-aspartate + O2 = iminosuccinate + H2O2 [RHEA:25876]

Sub-pathway: nicotinate D-ribonucleotide from nicotinate
Step 1 of 1: nicotinate phosphoribosyltransferase (EC 6.3.4.21). Genes: pncB (Mpop_5079, B1Z7V1)
  5-phospho-alpha-D-ribose 1-diphosphate + nicotinate + ATP + H2O = nicotinate beta-D-ribonucleotide + ADP + phosphate + diphosphate [RHEA:36163]

Sub-pathway: quinolinate from iminoaspartate
Step 1 of 1: quinolinate synthase (EC 2.5.1.72). Genes: nadA (Mpop_2767, B1ZD57)
  iminosuccinate + dihydroxyacetone phosphate = quinolinate + phosphate + 2 H2O + H(+) [RHEA:25888]

Sub-pathway: nicotinate D-ribonucleotide from quinolinate
Step 1 of 1: nicotinate-nucleotide diphosphorylase (carboxylating) (EC 2.4.2.19). Genes: Mpop_2769 (B1ZD59)
  nicotinate beta-D-ribonucleotide + CO2 + diphosphate = quinolinate + 5-phospho-alpha-D-ribose 1-diphosphate + 2 H(+) [RHEA:12733]

Pathway: NAD(+) biosynthesis (cofactor biosynthesis) in Methylorubrum populi BJ001.
